Predicted complex BICD1-RAB11A-RAB11B-RAB11FIP1 and others
Organism: Homo sapiens
Complex Portal accession: CPX-22710

Components:
SH3BP5 (SH3 domain-binding protein 5, UniProt O60239)
RAB25 (Ras-related protein Rab-25, UniProt P57735)
RAB11A (Ras-related protein Rab-11A, UniProt P62491)
RAB11B (Ras-related protein Rab-11B, UniProt Q15907)
WDR44 (WD repeat-containing protein 44, UniProt Q5JSH3)
RAB11FIP1 (Rab11 family-interacting protein 1, UniProt Q6WKZ4)
RAB11FIP2 (Rab11 family-interacting protein 2, UniProt Q7L804)
SH3BP5L (SH3 domain-binding protein 5-like, UniProt Q7L8J4)
BICD1 (Protein bicaudal D homolog 1, UniProt Q96G01)

hu.MAP: huMAP3_10796.1
Evidence: machine learning method evidence used in automatic assertion (ECO:0008004)